Organism: Cucumis sativus L.
Source: MapMan bin assignment (PLAZA 5.0)

Genes assigned to this bin (2):
- CsaV3_3G000090
- CsaV3_UNG149160

MapMan bin: Lipid metabolism > glycerolipid biosynthesis > triacylglycerol > acyl-CoA:diacylglycerol acyltransferase activities > acyl-CoA:diacylglycerol acyltransferase (DGAT2)
Identifier: 5.2.3.1.2
Parent bin: Lipid metabolism > glycerolipid biosynthesis > triacylglycerol > acyl-CoA:diacylglycerol acyltransferase activities
